Pathway: Naphthalene degradation - Actinomadura graeca
KEGG pathway agra00626
Organism: Actinomadura graeca (Prokaryotes > Bacteria > Actinomycetota > Actinomadura)
The steps and any description are KEGG's general ones. This genome's genes are matched to them by orthology.
Only part of this genome's gene assignments is listed here.
Class: Metabolism > Xenobiotics biodegradation and metabolism

Reactions:
  Naphthalene => cis-1,2-Dihydronaphthalene-1,2-diol. Naphthalene + Oxygen + NADH + H+ <=> cis-1,2-Dihydronaphthalene-1,2-diol + NAD+ (R02968, EC 1.14.12.12). Catalysed by naphthalene 1,2-dioxygenase ferredoxin component: AGRA3207_001977.
  Salicylate => 2,5-Dihydroxybenzoate. Salicylate + NADH + Oxygen + H+ <=> 2,5-Dihydroxybenzoate + NAD+ + H2O (R07709, EC 1.14.13.172). Catalysed by naphthalene 1,2-dioxygenase ferredoxin component: AGRA3207_001977.
  Salicylate => 2,5-Dihydroxybenzoate. Salicylate + NADPH + Oxygen + H+ <=> 2,5-Dihydroxybenzoate + NADP+ + H2O (R07710, EC 1.14.13.172). Catalysed by naphthalene 1,2-dioxygenase ferredoxin component: AGRA3207_001977.
  1-Methylnaphthalene => cis-1,2-Dihydroxy-1,2-dihydro-8-methylnaphthalene. 1-Methylnaphthalene + Oxygen + NADH + H+ <=> cis-1,2-Dihydroxy-1,2-dihydro-8-methylnaphthalene + NAD+ (R06909, EC 1.14.12.12). Catalysed by naphthalene 1,2-dioxygenase ferredoxin component: AGRA3207_001977.
  (2-Naphthyl)methanol => cis-1,2-Dihydroxy-1,2-dihydro-7-hydroxymethylnaphthalene. (2-Naphthyl)methanol + Oxygen + NADH + H+ <=> cis-1,2-Dihydroxy-1,2-dihydro-7-hydroxymethylnaphthalene + NAD+ (R06930, EC 1.14.12.12). Catalysed by naphthalene 1,2-dioxygenase ferredoxin component: AGRA3207_001977.
  2-Methylnaphthalene => cis-1,2-Dihydroxy-1,2-dihydro-7-methylnaphthalene. 2-Methylnaphthalene + Oxygen + NADH + H+ <=> cis-1,2-Dihydroxy-1,2-dihydro-7-methylnaphthalene + NAD+ (R06937, EC 1.14.12.12). Catalysed by naphthalene 1,2-dioxygenase ferredoxin component: AGRA3207_001977.
